Nitrogen metabolism in Actinomyces nasicola DSM 19116
Subsystem of EMBL GEMs Actinomyces nasicola DSM 19116, a genome-scale metabolic model of Actinomyces nasicola DSM 19116. It holds 5 reactions and 4 genes.
The model file names no subsystems; reactions are grouped by the subsystem or pathway that their identifiers have in BiGG, VMH, KEGG or MetaCyc, so a group may be only a fragment of its pathway.

1. Allantoinase (ALLTN), EC 3.5.2.5
   Allantoin + H2O => Allantoate + H+  (cytosol)

2. Carbamate kinase (CBMKr), EC 2.7.2.2
   ATP + CO2 + Ammonium <=> ADP + Carbamoyl phosphate + 2 H+  (cytosol)
   Genes: WP_073716588.1

3. GLYCL 2 (GLYCL_2), EC 2.1.2.10
   CO2 + 5,10-Methylenetetrahydrofolate + NADH + Ammonium => Glycine + NAD+ + 5,6,7,8-Tetrahydrofolate  (cytosol)
   Genes: WP_073716432.1

4. Carboxylic acid dissociation (H2CO3D)
   CO2 + H2O <=> Carbonic acid  (cytosol)
   Genes: WP_073716656.1

5. Ureidoglycolate hydrolase (UGLYCH), EC 3.5.3.19
   2 H+ + H2O + (-)-Ureidoglycolate => CO2 + Glyoxylate + 2 Ammonium  (cytosol)
   Genes: WP_073715600.1